A KEGG organism pathway
Organism: Selenomonas sputigena (Prokaryotes > Bacteria > other Bacillota > Selenomonas)
Projected from a reference pathway through KEGG orthologs, so not all of it need apply to this organism.

## Reaction sequence 1
Step 1: D-Galactose <=> alpha-D-Galactose (R10619, EC 5.1.3.3). Catalysed by aldose 1-epimerase: Selsp_2111.
Step 2: alpha-D-Galactose => alpha-D-Galactose 1-phosphate. ATP + alpha-D-Galactose <=> ADP + alpha-D-Galactose 1-phosphate (R01092, EC 2.7.1.6). Catalysed by galactokinase: Selsp_1878.
Step 3: alpha-D-Galactose 1-phosphate + UDP-glucose <=> UDP-alpha-D-galactose + D-Glucose 1-phosphate. UDP-glucose + alpha-D-Galactose 1-phosphate <=> D-Glucose 1-phosphate + UDP-alpha-D-galactose (R00955, EC 2.7.7.12). Catalysed by UDPglucose--hexose-1-phosphate uridylyltransferase: Selsp_1876.
Step 4: UDP-alpha-D-galactose <=> UDP-glucose. UDP-glucose <=> UDP-alpha-D-galactose (R00291, EC 5.1.3.2). Catalysed by UDP-glucose 4-epimerase: Selsp_0137, Selsp_1877.

## Further reactions
D-Tagatose 6-phosphate <=> D-Tagatose 1,6-bisphosphate. D-Tagatose 6-phosphate + ATP <=> D-Tagatose 1,6-bisphosphate + ADP (R03236, EC 2.7.1.11). Catalysed by 6-phosphofructokinase 1: Selsp_0197, Selsp_2288; ATP-dependent phosphofructokinase / diphosphate-dependent phosphofructokinase: Selsp_1298.
D-Tagatose 6-phosphate <=> D-Tagatose 1,6-bisphosphate. CTP + D-Tagatose 6-phosphate <=> CDP + D-Tagatose 1,6-bisphosphate (R03237, EC 2.7.1.11). Catalysed by 6-phosphofructokinase 1: Selsp_0197, Selsp_2288.
D-Tagatose 6-phosphate <=> D-Tagatose 1,6-bisphosphate. UTP + D-Tagatose 6-phosphate <=> UDP + D-Tagatose 1,6-bisphosphate (R03238, EC 2.7.1.11). Catalysed by 6-phosphofructokinase 1: Selsp_0197, Selsp_2288.
D-Tagatose 6-phosphate <=> D-Tagatose 1,6-bisphosphate. ITP + D-Tagatose 6-phosphate <=> IDP + D-Tagatose 1,6-bisphosphate (R03239, EC 2.7.1.11). Catalysed by 6-phosphofructokinase 1: Selsp_0197, Selsp_2288.
Lactose => alpha-D-Glucose + D-Galactose. Lactose + H2O <=> alpha-D-Glucose + D-Galactose (R01678, EC 3.2.1.23). Catalysed by beta-galactosidase: Selsp_1879.
alpha-D-Glucose <=> alpha-D-Glucose 6-phosphate. ATP + alpha-D-Glucose <=> ADP + alpha-D-Glucose 6-phosphate (R01786, EC 2.7.1.1). Catalysed by hexokinase: Selsp_1887.
Galactan => D-Galactose. Galactan + H2O <=> D-Galactose + Galactan (R01105, EC 3.2.1.23). Catalysed by beta-galactosidase: Selsp_1879.
alpha-D-Galactosyl-(1->3)-1D-myo-inositol <=> D-Galactose + myo-Inositol. alpha-D-Galactosyl-(1->3)-1D-myo-inositol + H2O <=> myo-Inositol + D-Galactose (R01194, EC 3.2.1.22). Catalysed by alpha-galactosidase: Selsp_1874.
Raffinose => Sucrose. Raffinose + H2O <=> D-Galactose + Sucrose (R01103, EC 3.2.1.22). Catalysed by alpha-galactosidase: Selsp_1874.
Sucrose => D-Glucose + D-Fructose. Sucrose + H2O <=> D-Fructose + D-Glucose (R00801, EC 3.2.1.20, 3.2.1.26). Catalysed by alpha-glucosidase: Selsp_1885; beta-fructofuranosidase: Selsp_2014, Selsp_2055.
Raffinose => Melibiose. Raffinose + H2O <=> Melibiose + D-Fructose (R02410, EC 3.2.1.26). Catalysed by beta-fructofuranosidase: Selsp_2014, Selsp_2055.
Melibiose => D-Galactose + D-Glucose. Melibiose + H2O <=> D-Galactose + D-Glucose (R01101, EC 3.2.1.22). Catalysed by alpha-galactosidase: Selsp_1874.
Stachyose => D-Galactose + Raffinose. Stachyose + H2O <=> Raffinose + D-Galactose (R03634, EC 3.2.1.22). Catalysed by alpha-galactosidase: Selsp_1874.
Stachyose => D-Gal alpha 1->6D-Gal alpha 1->6D-Glucose. Stachyose + H2O <=> D-Gal alpha 1->6D-Gal alpha 1->6D-Glucose + D-Fructose (R03635, EC 3.2.1.26). Catalysed by beta-fructofuranosidase: Selsp_2014, Selsp_2055.
D-Gal alpha 1->6D-Gal alpha 1->6D-Glucose => Melibiose + D-Galactose. D-Gal alpha 1->6D-Gal alpha 1->6D-Glucose + H2O <=> D-Galactose + Melibiose (R05549, EC 3.2.1.22). Catalysed by alpha-galactosidase: Selsp_1874.
D-Glucose 1-phosphate <=> UDP-glucose. UTP + D-Glucose 1-phosphate <=> Diphosphate + UDP-glucose (R00289, EC 2.7.7.9). Catalysed by UTP--glucose-1-phosphate uridylyltransferase: Selsp_1956.
3-beta-D-Galactosyl-sn-glycerol <=> Glycerol + D-Galactose. 3-beta-D-Galactosyl-sn-glycerol + H2O <=> D-Galactose + Glycerol (R01104, EC 3.2.1.22). Catalysed by alpha-galactosidase: Selsp_1874.
Epimelibiose <=> D-Mannose + D-Galactose. Epimelibiose + H2O <=> D-Mannose + D-Galactose (R01329, EC 3.2.1.22). Catalysed by alpha-galactosidase: Selsp_1874.
Melibiitol <=> D-Sorbitol + D-Galactose. Melibiitol + H2O <=> D-Sorbitol + D-Galactose (R02926, EC 3.2.1.22). Catalysed by alpha-galactosidase: Selsp_1874.

Name of this pathway: Galactose metabolism - Selenomonas sputigena
KEGG pathway ssg00052
Class: Metabolism > Carbohydrate metabolism

## Modules complete in this genome
Galactose degradation, Leloir pathway, galactose => alpha-D-glucose-1P (M00632)
UDP-Gal biosynthesis, Gal => UDP-Gal (M00554)
